Organism: Miscanthus sinensis
Source: MapMan bin assignment (PLAZA 5.0)

Genes assigned to this bin (2):
- Misin03G355700
- Misin04G385300

MapMan bin: Protein homeostasis > ubiquitin-proteasome system > ubiquitin-fold protein deconjugation > ubiquitin deconjugation > UBP deubiquitinase activities > deubiquitinase (UBP24)
Identifier: 19.2.3.1.1.9
Parent bin: Protein homeostasis > ubiquitin-proteasome system > ubiquitin-fold protein deconjugation > ubiquitin deconjugation > UBP deubiquitinase activities
